A KEGG organism pathway
Organism: Pseudomonas qingdaonensis (Prokaryotes > Bacteria > other Gammaproteobacteria > Pseudomonas)
Projected from a reference pathway through KEGG orthologs, so not all of it need apply to this organism.
Only part of this genome's gene assignments is listed here.

[Reactions]
- Acetyl-CoA <=> Acetyl phosphate. Acetyl-CoA + Orthophosphate <=> CoA + Acetyl phosphate (R00230, EC 2.3.1.8). Catalysed by phosphate acetyltransferase: pta (KH389_04165).
- L-Glutamate => 2-Oxoglutarate. L-Glutamate + NAD+ + H2O <=> 2-Oxoglutarate + Ammonia + NADH + H+ (R00243, EC 1.4.1.2). Catalysed by glutamate dehydrogenase: KH389_18830.
- Taurine => 5-L-Glutamyl-taurine. (5-L-Glutamyl)-peptide + Taurine <=> Peptide + 5-L-Glutamyl-taurine (R01687, EC 2.3.2.2). Catalysed by gamma-glutamyltranspeptidase / glutathione hydrolase: ggt (KH389_03315), ggt (KH389_15950).
- Taurine => Aminoacetaldehyde + Sulfite. Taurine + 2-Oxoglutarate + Oxygen <=> Sulfite + Aminoacetaldehyde + Succinate + CO2 (R05320, EC 1.14.11.17). Catalysed by taurine dioxygenase: tauD (KH389_00990).

The pathway described above: Taurine and hypotaurine metabolism - Pseudomonas qingdaonensis
KEGG pathway pqi00430
Class: Metabolism > Metabolism of other amino acids
